# Phosphonate and phosphinate metabolism - Paraburkholderia largidicola
KEGG pathway plad00440
Organism: Paraburkholderia largidicola (Prokaryotes > Bacteria > Betaproteobacteria > Paraburkholderia)
Derived from the reference map by orthology, which does not show that the pathway is active here.
Only part of this genome's gene assignments is listed here.
Class: Metabolism > Metabolism of other amino acids

[Reactions]
Phosphoenolpyruvate <=> 3-Phosphonopyruvate (R00661, EC 5.4.2.9). Catalysed by phosphoenolpyruvate phosphomutase: pepM (PPGU16_43960).
Methylphosphonate => alpha-D-Ribose 1-methylphosphonate 5-triphosphate. ATP + Methylphosphonate <=> alpha-D-Ribose 1-methylphosphonate 5-triphosphate + Adenine (R10185, EC 2.7.8.37). Catalysed by alpha-D-ribose 1-methylphosphonate 5-triphosphate synthase subunit PhnL: phnL (PPGU16_43140); alpha-D-ribose 1-methylphosphonate 5-triphosphate synthase subunit PhnH: phnH (PPGU16_43100); alpha-D-ribose 1-methylphosphonate 5-triphosphate synthase subunit PhnG: phnG (PPGU16_43090).
alpha-D-Ribose 1-methylphosphonate 5-triphosphate => alpha-D-Ribose 1-methylphosphonate 5-phosphate. alpha-D-Ribose 1-methylphosphonate 5-triphosphate + H2O <=> alpha-D-Ribose 1-methylphosphonate 5-phosphate + Diphosphate (R10186, EC 3.6.1.63). Catalysed by alpha-D-ribose 1-methylphosphonate 5-triphosphate diphosphatase: phnM (PPGU16_43150).
alpha-D-Ribose 1-methylphosphonate 5-phosphate => Methane + alpha-D-Ribose 1,2-cyclic phosphate 5-phosphate. alpha-D-Ribose 1-methylphosphonate 5-phosphate + S-Adenosyl-L-methionine + Reduced acceptor <=> alpha-D-Ribose 1,2-cyclic phosphate 5-phosphate + Methane + L-Methionine + 5'-Deoxyadenosine + Acceptor (R10204, EC 4.7.1.1). Catalysed by alpha-D-ribose 1-methylphosphonate 5-phosphate C-P lyase: phnJ (PPGU16_43120).
2-Aminoethylphosphonate => Phosphonoacetaldehyde. 2-Aminoethylphosphonate + Pyruvate <=> Phosphonoacetaldehyde + L-Alanine (R04152, EC 2.6.1.37). Catalysed by 2-aminoethylphosphonate-pyruvate transaminase: phnW_1 (PPGU16_33020), phnW_2 (PPGU16_43940), phnW_3 (PPGU16_59370).
